Organism: BD1-7 clade bacterium. Proteins placed by automatic annotation (unreviewed entries).

Sub-pathway: (S)-malate from isocitrate
Step 2 of 2: malate synthase (EC 2.3.3.9). Genes: glcB_2 (OPDIPICF_03754, A0A5S9NNT1), glcB_1 (OPDIPICF_01121, A0A5S9PQH7)
  glyoxylate + acetyl-CoA + H2O = (S)-malate + CoA + H(+) [RHEA:18181]

Pathway: glyoxylate cycle (carbohydrate metabolism) in BD1-7 clade bacterium.
